L-valine biosynthesis in Martinezella paranaensis

Class: Amino-acid biosynthesis. Proteins placed by automatic annotation (unreviewed entries).

Sub-pathway: L-valine from pyruvate
Step 1 of 4: acetolactate synthase (EC 2.2.1.6). Genes: GGD50_002077 (A0A7W8XPY6), GGD50_002076 (A0A7W8XPZ5)
  2 pyruvate + H(+) = (2S)-2-acetolactate + CO2 [RHEA:25249]
Step 2 of 4: ketol-acid reductoisomerase (NADP(+)) (EC 1.1.1.86); ketol-acid reductoisomerase [NAD(P)(+)] (EC 1.1.1.383). Genes: ilvC (GGD50_002107, A0A7W8XQ10)
  (2R)-2,3-dihydroxy-3-methylbutanoate + NADP(+) = (2S)-2-acetolactate + NADPH + H(+) [RHEA:22068]
  (2R,3R)-2,3-dihydroxy-3-methylpentanoate + NADP(+) = (S)-2-ethyl-2-hydroxy-3-oxobutanoate + NADPH + H(+) [RHEA:13493]
Step 3 of 4: dihydroxy-acid dehydratase (EC 4.2.1.9). Genes: ilvD (GGD50_000884, A0A7W8XMU0)
  (2R)-2,3-dihydroxy-3-methylbutanoate = 3-methyl-2-oxobutanoate + H2O [RHEA:24809]
  (2R,3R)-2,3-dihydroxy-3-methylpentanoate = (S)-3-methyl-2-oxopentanoate + H2O [RHEA:27694]
Step 4 of 4: branched-chain-amino-acid transaminase (EC 2.6.1.42). Genes: ilvE (GGD50_001839, A0A7W8XPN7)
  L-leucine + 2-oxoglutarate = 4-methyl-2-oxopentanoate + L-glutamate [RHEA:18321]
  L-valine + 2-oxoglutarate = 3-methyl-2-oxobutanoate + L-glutamate [RHEA:24813]
  L-isoleucine + 2-oxoglutarate = (S)-3-methyl-2-oxopentanoate + L-glutamate [RHEA:24801]
